A KEGG organism pathway
Organism: Cherax quadricarinatus (Australian red claw crayfish) (Eukaryotes > Animals > other Arthropods > Crustaceans)
Genes are placed on KEGG's reference pathway by orthology. The organism may not use every step.

Reaction sequence 1:
Step 1: [Protein]-L-serine => (Xyl)1 (Ser)1. UDP-D-xylose + [Protein]-L-serine <=> UDP + G00154 (R05925, EC 2.4.2.26). Catalysed by protein xylosyltransferase: oxt (128687027).
Step 2: (Xyl)1 (Ser)1 => (Gal)1 (Xyl)1 (Ser)1. UDP-D-galactose + G00154 <=> UDP + G00155 (R05926, EC 2.4.1.133). Catalysed by xylosylprotein 4-beta-galactosyltransferase: beta4GalT7 (128696592).
Step 3: (Gal)1 (Xyl)1 (Ser)1 => (Gal)2 (Xyl)1 (Ser)1. UDP-D-galactose + G00155 <=> UDP + G00156 (R05927, EC 2.4.1.134). Catalysed by galactosylxylosylprotein 3-beta-galactosyltransferase: 128686351.
Step 4: (Gal)2 (Xyl)1 (Ser)1 => (Gal)2 (GlcA)1 (Xyl)1 (Ser)1. UDP-D-glucuronate + G00156 <=> UDP + G00157 (R05928, EC 2.4.1.135). Catalysed by galactosylgalactosylxylosylprotein 3-beta-glucuronosyltransferase 3: GlcAT-I (128702290).

Reaction sequence 2:
Step 1: (Gal)2 (GlcA)1 (Xyl)1 (Ser)1 => (Gal)2 (GalNAc)1 (GlcA)1 (Xyl)1 (Ser)1. UDP-N-acetyl-D-galactosamine + G00157 <=> UDP + G00158 (R05929, EC 2.4.1.174). Catalysed by chondroitin sulfate N-acetylgalactosaminyltransferase 1/2: 128688685, 128697832.
Step 2: (Gal)2 (GalNAc)1 (GlcA)1 (Xyl)1 (Ser)1 => (Gal)2 (GalNAc)1 (GlcA)2 (Xyl)1 (Ser)1. UDP-D-glucuronate + G00158 <=> UDP + G00159 (R05931, EC 2.4.1.226). Catalysed by chondroitin sulfate synthase: Chsy (128696101).
Step 3: (Gal)2 (GalNAc)1 (GlcA)2 (Xyl)1 (Ser)1 => (Gal)2 (GalNAc)2 (GlcA)2 (Xyl)1 (Ser)1. UDP-N-acetyl-D-galactosamine + G00159 <=> UDP + G00160 (R05932, EC 2.4.1.175). Catalysed by chondroitin sulfate synthase: Chsy.

Other genes on the map:
- 128699090: carbohydrate sulfotransferase 11 [K01017; EC 2.8.2.5]
- 128701559: carbohydrate sulfotransferase 11 [K01017; EC 2.8.2.5]
- 128701560: carbohydrate sulfotransferase 11 [K01017; EC 2.8.2.5]
- 138852208: carbohydrate sulfotransferase 11-like [K01017; EC 2.8.2.5]
- 128696039: carbohydrate sulfotransferase 11 [K07779; EC 2.8.2.5]
- 128685066: carbohydrate sulfotransferase 15 isoform X1 [K08106; EC 2.8.2.33]
- 128702778: carbohydrate sulfotransferase 14-like [K08105; EC 2.8.2.35]

Name of this pathway: Glycosaminoglycan biosynthesis - chondroitin sulfate / dermatan sulfate - Cherax quadricarinatus (Australian red claw crayfish)
KEGG pathway cqd00532
Class: Metabolism > Glycan biosynthesis and metabolism

Glycosaminoglycans (GAGs) are linear polysaccharide chains consisting of repeating disaccharide units and form proteglycans by covalently attaching to their core proteins. Chondroitin sulfate (CS) is a glycosaminoglycan with the disaccharide unit of beta-D-galactosamine (GalNAc) and beta-D-glucuronic acid (GlcA), and often modified with ester-linked sulfate at certain positions. Dermatan sulfate (DS) is a modified form of CS, in which a portion of D-glucuronate residues is epimerized to L-iduronates (IdoA). CS and DS are linked to serine residues in core proteins via a linkage tetrasaccharide formed by the transfer of xylose and three more residues. The assembly process of CS is initiated by transferring GalNAc residue to the linkage tetrasaccharide. The polymerization is catalyzed by bifunctional enzymes (chondroitin synthases) possessing both beta 1,3 glucuronosyltransferase and beta 1,4 N-acetylgalactosaminyltransferase activities. Chondroitin polymerization also requires the action of the chondroitin polymerizing factor. There are various O-sulfation patterns in CS and DS, where 4-O sulfation and 6-O sulfation of GalNAc and 2-O-sulfation of the uronic acids (GlcA / IdoA) are mainly found.

Modules complete in this genome:
- Glycosaminoglycan biosynthesis, linkage tetrasaccharide (M00057)
- Glycosaminoglycan biosynthesis, chondroitin sulfate backbone (M00058)
